L-histidine biosynthesis in Grimontia indica

Class: Amino-acid biosynthesis. Proteins placed by automatic annotation (unreviewed entries).

Sub-pathway: L-histidine from 5-phospho-alpha-D-ribose 1-diphosphate
Step 1 of 9: ATP phosphoribosyltransferase (EC 2.4.2.17). Genes: hisG (D515_03960, R1IIV8)
  1-(5-phospho-beta-D-ribosyl)-ATP + diphosphate = 5-phospho-alpha-D-ribose 1-diphosphate + ATP [RHEA:18473]
Step 3 of 9: phosphoribosyl-AMP cyclohydrolase (EC 3.5.4.19); phosphoribosyl-ATP diphosphatase (EC 3.6.1.31). Genes: hisI (D515_03953, R1IPR6)
  1-(5-phospho-beta-D-ribosyl)-5'-AMP + H2O = 1-(5-phospho-beta-D-ribosyl)-5-[(5-phospho-beta-D-ribosylamino)methylideneamino]imidazole-4-carboxamide [RHEA:20049]
  1-(5-phospho-beta-D-ribosyl)-ATP + H2O = 1-(5-phospho-beta-D-ribosyl)-5'-AMP + diphosphate + H(+) [RHEA:22828]
Step 4 of 9: 1-(5-phosphoribosyl)-5-[(5-phosphoribosylamino)methylideneamino]imidazole-4-carboxamide isomerase (EC 5.3.1.16). Genes: hisA (D515_03955, R1IIV1)
  1-(5-phospho-beta-D-ribosyl)-5-[(5-phospho-beta-D-ribosylamino)methylideneamino]imidazole-4-carboxamide = 5-[(5-phospho-1-deoxy-D-ribulos-1-ylimino)methylamino]-1-(5-phospho-beta-D-ribosyl)imidazole-4-carboxamide [RHEA:15469]
Step 5 of 9: imidazole glycerol-phosphate synthase (EC 4.3.2.10). Genes: hisF (D515_03954, R1I9F7)
  5-[(5-phospho-1-deoxy-D-ribulos-1-ylimino)methylamino]-1-(5-phospho-beta-D-ribosyl)imidazole-4-carboxamide + L-glutamine = D-erythro-1-(imidazol-4-yl)glycerol 3-phosphate + 5-amino-1-(5-phospho-beta-D-ribosyl)imidazole-4-carboxamide + L-glutamate + H(+) [RHEA:24793]
Step 5 of 9: imidazole glycerol-phosphate synthase (EC 4.3.2.10); glutaminase (EC 3.5.1.2). Genes: hisH (D515_03956, R1GMG9)
  5-[(5-phospho-1-deoxy-D-ribulos-1-ylimino)methylamino]-1-(5-phospho-beta-D-ribosyl)imidazole-4-carboxamide + L-glutamine = D-erythro-1-(imidazol-4-yl)glycerol 3-phosphate + 5-amino-1-(5-phospho-beta-D-ribosyl)imidazole-4-carboxamide + L-glutamate + H(+) [RHEA:24793]
  L-glutamine + H2O = L-glutamate + NH4(+) [RHEA:15889]
Step 6 of 9: imidazoleglycerol-phosphate dehydratase (EC 4.2.1.19); histidinol-phosphatase (EC 3.1.3.15). Genes: hisB (D515_03957, R1GMN4)
  D-erythro-1-(imidazol-4-yl)glycerol 3-phosphate = 3-(imidazol-4-yl)-2-oxopropyl phosphate + H2O [RHEA:11040]
  L-histidinol phosphate + H2O = L-histidinol + phosphate [RHEA:14465]
Step 7 of 9: histidinol-phosphate transaminase (EC 2.6.1.9). Genes: hisC (D515_03958, R1IPS0)
  L-histidinol phosphate + 2-oxoglutarate = 3-(imidazol-4-yl)-2-oxopropyl phosphate + L-glutamate [RHEA:23744]
Step 9 of 9: histidinol dehydrogenase (EC 1.1.1.23). Genes: hisD (D515_03959, R1I9G2)
  L-histidinol + 2 NAD(+) + H2O = L-histidine + 2 NADH + 3 H(+) [RHEA:20641]
